L-methionine biosynthesis via de novo pathway in Acetobacter fabarum

Class: Amino-acid biosynthesis. Proteins placed by automatic annotation (unreviewed entries).

Sub-pathway: L-homocysteine from O-succinyl-L-homoserine
Step 1 of 1. Genes: metZ (B8X00_09450, A0A269XX26)
  O-succinyl-L-homoserine + hydrogen sulfide = L-homocysteine + succinate [RHEA:27826]

Sub-pathway: L-homoserine from L-aspartate
Step 1 of 3: aspartate kinase (EC 2.7.2.4). Genes: B8X00_00670 (A0A269Y3H1)
  L-aspartate + ATP = 4-phospho-L-aspartate + ADP [RHEA:23776]
Step 2 of 3: aspartate-semialdehyde dehydrogenase (EC 1.2.1.11). Genes: asd (B8X00_05790, A0A269XZ75)
  L-aspartate 4-semialdehyde + phosphate + NADP(+) = 4-phospho-L-aspartate + NADPH + H(+) [RHEA:24284]

Sub-pathway: L-methionine from L-homocysteine (MetH route)
Step 1 of 1: methionine synthase (EC 2.1.1.13). Genes: B8X00_07570 (A0A269XY65)
  (6S)-5-methyl-5,6,7,8-tetrahydrofolate + L-homocysteine = (6S)-5,6,7,8-tetrahydrofolate + L-methionine [RHEA:11172]

Sub-pathway: O-acetyl-L-homoserine from L-homoserine
Step 1 of 1: homoserine O-acetyltransferase (EC 2.3.1.31). Genes: metXA (B8X00_02825, A0A269Y2B1)
  L-homoserine + acetyl-CoA = O-acetyl-L-homoserine + CoA [RHEA:13701]

Not placed at a step:
Other members. Genes: B8X00_04060 (A0A269Y0M6)
